Organism: Thellungiella parvula
Source: PlantRegMap
Method: promoter scan with the factor's binding motif, no further support

Genes with the motif in their promoter (141):
Tp3g12360, Tp4g12530, Tp1g15990, Tp1g16740, Tp7g10920, Tp3g03060, Tp4g01490, Tp7g24790, Tp2g26260, Tp4g24590, Tp6g18150, Tp7g33940, Tp7g20310, Tp6g25170, Tp3g32850, Tp7g32450, Tp6g30960, Tp1g10290, Tp7g24800, Tp5g33540, Tp4g18420, Tp1g20370, Tp7g27540, Tp5g13690, Tp7g26860,
Tp1g00820, Tp6g40020, Tp5g27990, Tp2g00410, Tp6g36460, Tp3g05980, Tp5g12520, Tp5g21560, Tp4g11760, Tp3g06030, Tp7g24510, Tp5g14690, Tp5g35810, Tp3g03520, Tp2g15210, Tp3g08410, Tp5g13900, Tp1g18480, Tp1g35450, Tp1g29620, Tp4g15310, Tp6g15140, Tp7g12360, Tp6g17170, Tp4g29440,
Tp7g23000, Tp7g28220, Tp3g05970, Tp5g34930, Tp1g13100, Tp3g21850, Tp7g14760, Tp7g13060, Tp4g28340, Tp2g18650, Tp5g30720, Tp2g28150, Tp7g12350, Tp5g13440, Tp7g24360, Tp2g22790, Tp4g18200, Tp5g12040, Tp4g20810, Tp1g22410, Tp1g28350, Tp6g30260, Tp3g13310, Tp6g07560, Tp1g27440,
Tp2g18820, Tp5g29820, Tp6g22890, Tp6g02850, Tp6g29360, Tp1g41400, Tp1g05660, Tp6g20850, Tp5g30800, Tp3g11440, Tp3g20760, Tp6g26550, Tp2g28780, Tp2g15840, Tp1g03540, Tp1g40440, Tp7g30510, Tp5g29550, Tp1g22870, Tp3g00900, Tp7g37390, Tp4g26240, Tp5g19120, Tp2g15550, Tp7g33930,
Tp2g19030, Tp3g31460, Tp1g00940, Tp6g33720, Tp4g30060, Tp4g29950, Tp4g01330, Tp1g27490, Tp2g08750, Tp7g27400, Tp2g07610, Tp2g12940, Tp3g03850, Tp5g29070, Tp1g22660, Tp6g00910, Tp3g15990, Tp4g05870, Tp2g08510, Tp3g30010, Tp1g16720, Tp7g36950, Tp4g02760, Tp6g18030, Tp6g38800,
Tp4g28330, Tp5g04100, Tp2g17350, Tp2g01320, Tp6g35890, Tp6g24340, Tp3g01070, Tp5g05900, Tp4g29960, Tp6g40770, Tp1g28260, Tp1g35830, Tp1g22720, Tp5g27980, Tp3g03000, Tp1g00360

Regulon: Tp3g19980 targets
